CTP biosynthesis via de novo pathway in Litoreibacter ascidiaceicola

Class: Pyrimidine metabolism. Proteins placed by automatic annotation (unreviewed entries).

Sub-pathway: UDP from UMP (UMPK route)
Step 1 of 1: UMP kinase (EC 2.7.4.22). Genes: pyrH (SAMN05444273_102436, A0A1M4VZM1)
  UMP + ATP = UDP + ADP [RHEA:24400]

Sub-pathway: CTP from UDP
Step 2 of 2: CTP synthase (glutamine hydrolyzing) (EC 6.3.4.2). Genes: pyrG (SAMN05444273_101378, A0A1M4TCN9)
  UTP + L-glutamine + ATP + H2O = CTP + L-glutamate + ADP + phosphate + 2 H(+) [RHEA:26426]
  L-glutamine + H2O = L-glutamate + NH4(+) [RHEA:15889]
  UTP + NH4(+) + ATP = CTP + ADP + phosphate + 2 H(+) [RHEA:16597]
